L-methionine biosynthesis via de novo pathway in Herbidospora solisilvae

Class: Amino-acid biosynthesis. Proteins placed by automatic annotation (unreviewed entries).

Sub-pathway: L-homoserine from L-aspartate
Step 1 of 3: aspartate kinase (EC 2.7.2.4). Genes: GT755_17200 (A0A7C9JCB7), GT755_02235 (A0A7C9JQ77)
  L-aspartate + ATP = 4-phospho-L-aspartate + ADP [RHEA:23776]
Step 2 of 3: aspartate-semialdehyde dehydrogenase (EC 1.2.1.11). Genes: asd (GT755_17205, A0A7C9J3L4)
  L-aspartate 4-semialdehyde + phosphate + NADP(+) = 4-phospho-L-aspartate + NADPH + H(+) [RHEA:24284]
Step 3 of 3: homoserine dehydrogenase (EC 1.1.1.3). Genes: GT755_21195 (A0A7C9NIU2)
  L-homoserine + NAD(+) = L-aspartate 4-semialdehyde + NADH + H(+) [RHEA:15757]
  L-homoserine + NADP(+) = L-aspartate 4-semialdehyde + NADPH + H(+) [RHEA:15761]

Sub-pathway: L-methionine from L-homocysteine (MetE route)
Step 1 of 1: 5-methyltetrahydropteroyltriglutamate--homocysteine S-methyltransferase (EC 2.1.1.14). Genes: metE (GT755_34620, A0A7C9N6Z9)
  5-methyltetrahydropteroyltri-L-glutamate + L-homocysteine = tetrahydropteroyltri-L-glutamate + L-methionine [RHEA:21196]

Sub-pathway: L-methionine from L-homocysteine (MetH route)
Step 1 of 1: methionine synthase (EC 2.1.1.13). Genes: metH (GT755_18425, A0A7C9JDE6)
  (6S)-5-methyl-5,6,7,8-tetrahydrofolate + L-homocysteine = (6S)-5,6,7,8-tetrahydrofolate + L-methionine [RHEA:11172]

Sub-pathway: O-acetyl-L-homoserine from L-homoserine
Step 1 of 1: homoserine O-acetyltransferase (EC 2.3.1.31). Genes: metXA (GT755_12055, A0A7C9NE20)
  L-homoserine + acetyl-CoA = O-acetyl-L-homoserine + CoA [RHEA:13701]
